Organism: Bartonella tribocorum CIP 105476. Proteins placed by automatic annotation (unreviewed entries).

Member: tRNA-guanosine(34) preQ1 transglycosylase (EC 2.4.2.29). Genes: tgt (BT_1431, A9IVS9)
  7-aminomethyl-7-carbaguanine + guanosine(34) in tRNA = 7-aminomethyl-7-carbaguanosine(34) in tRNA + guanine [RHEA:24104]

Pathway: tRNA-queuosine biosynthesis (trna modification) in Bartonella tribocorum CIP 105476.
